Methionine and cysteine metabolism in Bacteroides uniformis ERR1022360
Subsystem of AGORA2 Bacteroides uniformis ERR1022360, a genome-scale metabolic model of Bacteroides uniformis ERR1022360, version 2.01. It holds 15 reactions and 18 genes.

1. S-adenosylhomocysteine nucleosidase reversible (AHCYSNS_r), EC 3.2.2.9
   S-Adenosyl-L-homocysteine + Water <-> Adenine + S-Ribosyl-L-homocysteine  (cytosol)
   Genes: (ERR1022360.contigs.RAST.CDS.1912 or ERR1022360.contigs.RAST.CDS.620) and (ERR1022360.contigs.RAST.CDS.1912 or ERR1022360.contigs.RAST.CDS.620)

2. S-ribosylhomocysteine cleavage enzyme (RHCCE), EC 4.4.1.21
   S-Ribosyl-L-homocysteine -> 4,5-dihydroxy-2,3-pentanedione + L-homocysteine  (cytosol)
   Genes: ERR1022360.contigs.RAST.CDS.1913

3. O-Acetyl-L-homoserine acetate-lyase (AHSERL3), EC 2.5.1.49
   O-Acetyl-L-homoserine + Reduced thioredoxin + thiosulfate(2-) <-> Acetate + proton + L-homocysteine + Sulfite + Oxidized thioredoxin  (cytosol)
   Genes: ERR1022360.contigs.RAST.CDS.1144 or ERR1022360.contigs.RAST.CDS.2106

4. cysteine synthase (Thiosulfate) (CYSS3r), EC 2.5.1.47
   O-Acetyl-L-serine + Reduced thioredoxin + thiosulfate(2-) <-> Acetate + L-cysteine + proton + Sulfite + Oxidized thioredoxin  (cytosol)
   Genes: ERR1022360.contigs.RAST.CDS.896 or ERR1022360.contigs.RAST.CDS.777

5. Cysteine Desulfhydrase (CYSDS), EC 4.4.1.1
   L-cysteine + Water -> Hydrogen sulfide + Ammonium + Pyruvate  (cytosol)
   Genes: ERR1022360.contigs.RAST.CDS.1802

6. O-acetylhomoserine (thiol)-lyase (AHSERL2), EC 2.5.1.49
   O-Acetyl-L-homoserine + Hydrogen sulfide -> Acetate + proton + L-homocysteine  (cytosol)
   Genes: ERR1022360.contigs.RAST.CDS.1144 or ERR1022360.contigs.RAST.CDS.2106

7. 5-MethyltetrahydrofolateL-homocysteine S-methyltransferase (METSr), EC 2.1.1.13
   5-Methyltetrahydrofolate + L-homocysteine <-> proton + L-methionine + 5,6,7,8-Tetrahydrofolate  (cytosol)
   Genes: ERR1022360.contigs.RAST.CDS.1978 or ERR1022360.contigs.RAST.CDS.1501

8. Methionine Adenosyltransferase (METAT), EC 2.5.1.6
   ATP + Water + L-methionine -> S-Adenosyl-L-methionine + hydrogenphosphate + Diphosphate  (cytosol)
   Genes: ERR1022360.contigs.RAST.CDS.480

9. L-methionine-S-oxide reductase, reversible (METSOXR1r), EC 1.8.4.13, 1.8.4.14
   L-Methionine Sulfoxide + Reduced thioredoxin <-> Water + L-methionine + Oxidized thioredoxin  (cytosol)
   Genes: ERR1022360.contigs.RAST.CDS.335

10. cysteine synthase (CYSS), EC 2.5.1.47
   O-Acetyl-L-serine + Hydrogen sulfide -> Acetate + L-cysteine + proton  (cytosol)
   Genes: ERR1022360.contigs.RAST.CDS.777 or ERR1022360.contigs.RAST.CDS.896

11. O-succinylhomoserine lyase (H2S), irreversible (SHSL2), EC 4.2.99.9
   Hydrogen sulfide + O-Succinyl-L-homoserine -> proton + L-homocysteine + Succinate  (cytosol)
   Genes: ERR1022360.contigs.RAST.CDS.1144 or ERR1022360.contigs.RAST.CDS.2106

12. cystathionine b-lyase (CYSTL), EC 4.4.1.8
   L-cystathionine + Water -> L-homocysteine + Ammonium + Pyruvate  (cytosol)
   Genes: ERR1022360.contigs.RAST.CDS.1802

13. homoserine O-succinyltransferase (HSST), EC 2.3.1.46
   L-homoserine + Succinyl-CoA -> Coenzyme A + O-Succinyl-L-homoserine  (cytosol)
   Genes: ERR1022360.contigs.RAST.CDS.3725

14. Serine acetyltransferase (EC 2.3.1.30) (SERATi)
   Acetyl-CoA + L-serine -> O-Acetyl-L-serine + Coenzyme A  (cytosol)
   Genes: ERR1022360.contigs.RAST.CDS.778 or ERR1022360.contigs.RAST.CDS.3458 or ERR1022360.contigs.RAST.CDS.1689 or ERR1022360.contigs.RAST.CDS.1688

15. L-Serine Ammonia-Lyase Ec:4.3.1.17 (r0060)
   L-serine -> Ammonium + Pyruvate  (cytosol)
   Genes: ERR1022360.contigs.RAST.CDS.887 and ERR1022360.contigs.RAST.CDS.887

Genes: ERR1022360.contigs.RAST.CDS.1912, ERR1022360.contigs.RAST.CDS.620, ERR1022360.contigs.RAST.CDS.1144, ERR1022360.contigs.RAST.CDS.2106, ERR1022360.contigs.RAST.CDS.1802, ERR1022360.contigs.RAST.CDS.777, ERR1022360.contigs.RAST.CDS.896, ERR1022360.contigs.RAST.CDS.3725, ERR1022360.contigs.RAST.CDS.480, ERR1022360.contigs.RAST.CDS.335, ERR1022360.contigs.RAST.CDS.1978, ERR1022360.contigs.RAST.CDS.1501, ERR1022360.contigs.RAST.CDS.1913, ERR1022360.contigs.RAST.CDS.778, ERR1022360.contigs.RAST.CDS.3458, ERR1022360.contigs.RAST.CDS.1689, ERR1022360.contigs.RAST.CDS.1688, ERR1022360.contigs.RAST.CDS.887